# Amino sugar and nucleotide sugar metabolism - Metamycoplasma salivarium
KEGG pathway msai00520
Organism: Metamycoplasma salivarium (Prokaryotes > Bacteria > Mycoplasmatota > Metamycoplasma)
Projected from a reference pathway through KEGG orthologs, so not all of it need apply to this organism.
Class: Metabolism > Glycan biosynthesis and metabolism

Reactions:
- alpha-D-Glucose 6-phosphate <=> beta-D-Fructose 6-phosphate (R02740, EC 5.3.1.9). Catalysed by glucose-6-phosphate isomerase: pgi_2 (NCTC10113_01401).
- alpha-D-Glucose 6-phosphate <=> D-Fructose 6-phosphate (R13199, EC 5.3.1.9). Catalysed by glucose-6-phosphate isomerase: pgi_2.
